Organism: Pantoea coffeiphila. Proteins placed by automatic annotation (unreviewed entries).

Sub-pathway: prephenate from chorismate
Step 1 of 1: chorismate mutase (EC 5.4.99.5); prephenate dehydrogenase (EC 1.3.1.12). Genes: tyrA (CQW29_17350, A0A2S9I9C8)
  chorismate = prephenate [RHEA:13897]
  prephenate + NAD(+) = 3-(4-hydroxyphenyl)pyruvate + CO2 + NADH [RHEA:13869]
Step 1 of 1: chorismate mutase (EC 5.4.99.5); prephenate dehydratase (EC 4.2.1.51). Genes: pheA (CQW29_17365, A0A2S9I984)
  chorismate = prephenate [RHEA:13897]
  prephenate + H(+) = 3-phenylpyruvate + CO2 + H2O [RHEA:21648]

Pathway: prephenate biosynthesis (metabolic intermediate biosynthesis) in Pantoea coffeiphila.
